Lipoprotein biosynthesis (diacylglyceryl transfer) in Burkholderia reimsis

Class: Protein modification. Proteins placed by automatic annotation (unreviewed entries).

Member: phosphatidylglycerol--prolipoprotein diacylglyceryl transferase (EC 2.5.1.145). Genes: lgt (DPV79_11810, A0A365QWP4)
  L-cysteinyl-[prolipoprotein] + a 1,2-diacyl-sn-glycero-3-phospho-(1'-sn-glycerol) = an S-1,2-diacyl-sn-glyceryl-L-cysteinyl-[prolipoprotein] + sn-glycerol 1-phosphate + H(+) [RHEA:56712]
